# beta-Alanine metabolism - Paracoccus contaminans
KEGG pathway pcon00410
Organism: Paracoccus contaminans (Prokaryotes > Bacteria > Alphaproteobacteria > Paracoccus)
Projected from a reference pathway through KEGG orthologs, so not all of it need apply to this organism.
Class: Metabolism > Metabolism of other amino acids

Reactions:
Propenoyl-CoA <=> 3-Hydroxypropionyl-CoA. 3-Hydroxypropionyl-CoA <=> Propenoyl-CoA + H2O (R03045, EC 4.2.1.17). Catalysed by 3-hydroxyacyl-CoA dehydrogenase / enoyl-CoA hydratase / 3-hydroxybutyryl-CoA epimerase: B0A89_09645.
3-Oxopropanoate => Acetyl-CoA. 3-Oxopropanoate + CoA + NAD+ <=> Acetyl-CoA + CO2 + NADH + H+ (R00705, EC 1.2.1.18, 1.2.1.27). Catalysed by malonate-semialdehyde dehydrogenase (acetylating) / methylmalonate-semialdehyde dehydrogenase: B0A89_02170.
3-Oxopropanoate => Acetyl-CoA. 3-Oxopropanoate + CoA + NADP+ <=> Acetyl-CoA + CO2 + NADPH + H+ (R00706, EC 1.2.1.18). Catalysed by malonate-semialdehyde dehydrogenase (acetylating) / methylmalonate-semialdehyde dehydrogenase: B0A89_02170.
beta-Alanine <=> 3-Oxopropanoate. beta-Alanine + 2-Oxoglutarate <=> 3-Oxopropanoate + L-Glutamate (R00908, EC 2.6.1.19). Catalysed by 4-aminobutyrate aminotransferase: B0A89_04975.
3-Ureidopropionate <=> beta-Alanine. 3-Ureidopropionate + H2O <=> beta-Alanine + CO2 + Ammonia (R00905, EC 3.5.1.6). Catalysed by beta-ureidopropionase / N-carbamoyl-L-amino-acid hydrolase: B0A89_00215, B0A89_11875.
3-Aminopropanal => beta-Alanine. 3-Aminopropanal + NAD+ + H2O <=> beta-Alanine + NADH + H+ (R00904, EC 1.2.1.3). Catalysed by aldehyde dehydrogenase (NAD+): B0A89_04770, B0A89_07585, B0A89_14290.
4-Aminobutyraldehyde => 4-Aminobutanoate. 4-Aminobutyraldehyde + NAD+ + H2O <=> 4-Aminobutanoate + NADH + H+ (R02549, EC 1.2.1.3). Catalysed by aldehyde dehydrogenase (NAD+): B0A89_04770, B0A89_07585, B0A89_14290.
